Lipoprotein biosynthesis (N-acyl transfer) in Advenella kashmirensis W13003

Class: Protein modification. Proteins placed by automatic annotation (unreviewed entries).

Member: apolipoprotein N-acyltransferase (EC 2.3.1.269). Genes: lnt (W822_18095, V8QPE1)
  N-terminal S-1,2-diacyl-sn-glyceryl-L-cysteinyl-[lipoprotein] + a glycerophospholipid = N-acyl-S-1,2-diacyl-sn-glyceryl-L-cysteinyl-[lipoprotein] + a 2-acyl-sn-glycero-3-phospholipid + H(+) [RHEA:48228]
